CDP-diacylglycerol biosynthesis in Rhinopomastus cyanomelas

Class: Phospholipid metabolism. Proteins placed by automatic annotation (unreviewed entries).

Sub-pathway: CDP-diacylglycerol from sn-glycerol 3-phosphate
Step 3 of 3: phosphatidate cytidylyltransferase (EC 2.7.7.41). Genes: Cds1 (RHICYA_R10226, A0A7L1N911)
  a 1,2-diacyl-sn-glycero-3-phosphate + CTP + H(+) = a CDP-1,2-diacyl-sn-glycerol + diphosphate [RHEA:16229]
  1-hexadecanoyl-2-(5Z,8Z,11Z,14Z-eicosatetraenoyl)-sn-glycero-3-phosphate + CTP + H(+) = 1-hexadecanoyl-2-(5Z,8Z,11Z,14Z-eicosatetraenoyl)-sn-glycero-3-cytidine-5'-diphosphate + diphosphate [RHEA:45652]
  1-octadecanoyl-2-(4Z,7Z,10Z,13Z,16Z,19Z-docosahexaenoyl)-sn-glycero-3-phosphate + CTP + H(+) = 1-octadecanoyl-2-(4Z,7Z,10Z,13Z,16Z,19Z-docosahexaenoyl)-sn-glycero-3-cytidine-5'-diphosphate + diphosphate [RHEA:45668]
  1-octadecanoyl-2-(9Z-octadecenoyl)-sn-glycero-3-phosphate + CTP + H(+) = 1-octadecanoyl-2-(9Z-octadecenoyl)-sn-glycero-3-cytidine-5'-diphosphate + diphosphate [RHEA:45664]
  1,2-di-(9Z-octadecenoyl)-sn-glycero-3-phosphate + CTP + H(+) = 1,2-di-(9Z-octadecenoyl)-sn-glycero-3-cytidine-5'-diphosphate + diphosphate [RHEA:45676]
  1,2-di-(9Z,12Z-octadecadienoyl)-sn-glycero-3-phosphate + CTP + H(+) = 1,2-di-(9Z,12Z-octadecadienoyl)-sn-glycero-3-cytidine-5'-diphosphate + diphosphate [RHEA:45672]
  1,2-di-(5Z,8Z,11Z,14Z)-eicosatetraenoyl-sn-glycero-3-phosphate + CTP + H(+) = 1,2-di-(5Z,8Z,11Z,14Z-eicosatetraenoyl)-sn-glycero-3-cytidine-5'-diphosphate + diphosphate [RHEA:45656]
  1-octadecanoyl-2-(9Z,12Z-octadecadienoyl)-sn-glycero-3-phosphate + CTP + H(+) = 1-octadecanoyl-2-(9Z,12Z-octadecadienoyl)-sn-glycero-3-cytidine-5'-diphosphate + diphosphate [RHEA:45660]
  1-octadecanoyl-2-(5Z,8Z,11Z,14Z-eicosatetraenoyl)-sn-glycero-3-phosphate + CTP + H(+) = 1-octadecanoyl-2-(5Z,8Z,11Z,14Z-eicosatetraenoyl)-sn-glycero-3-cytidine-5'-diphosphate + diphosphate [RHEA:45648]
Step 3 of 3: phosphatidate cytidylyltransferase (EC 2.7.7.41). Genes: Cds2 (RHICYA_R12549, A0A7L1NPS1)
  a 1,2-diacyl-sn-glycero-3-phosphate + CTP + H(+) = a CDP-1,2-diacyl-sn-glycerol + diphosphate [RHEA:16229]
  1,2-di-(9Z,12Z-octadecadienoyl)-sn-glycero-3-phosphate + CTP + H(+) = 1,2-di-(9Z,12Z-octadecadienoyl)-sn-glycero-3-cytidine-5'-diphosphate + diphosphate [RHEA:45672]
  1-octadecanoyl-2-(5Z,8Z,11Z,14Z-eicosatetraenoyl)-sn-glycero-3-phosphate + CTP + H(+) = 1-octadecanoyl-2-(5Z,8Z,11Z,14Z-eicosatetraenoyl)-sn-glycero-3-cytidine-5'-diphosphate + diphosphate [RHEA:45648]
  1-octadecanoyl-2-(9Z-octadecenoyl)-sn-glycero-3-phosphate + CTP + H(+) = 1-octadecanoyl-2-(9Z-octadecenoyl)-sn-glycero-3-cytidine-5'-diphosphate + diphosphate [RHEA:45664]
  1-hexadecanoyl-2-(5Z,8Z,11Z,14Z-eicosatetraenoyl)-sn-glycero-3-phosphate + CTP + H(+) = 1-hexadecanoyl-2-(5Z,8Z,11Z,14Z-eicosatetraenoyl)-sn-glycero-3-cytidine-5'-diphosphate + diphosphate [RHEA:45652]
  1,2-di-(5Z,8Z,11Z,14Z)-eicosatetraenoyl-sn-glycero-3-phosphate + CTP + H(+) = 1,2-di-(5Z,8Z,11Z,14Z-eicosatetraenoyl)-sn-glycero-3-cytidine-5'-diphosphate + diphosphate [RHEA:45656]
  1,2-di-(9Z-octadecenoyl)-sn-glycero-3-phosphate + CTP + H(+) = 1,2-di-(9Z-octadecenoyl)-sn-glycero-3-cytidine-5'-diphosphate + diphosphate [RHEA:45676]
  1-octadecanoyl-2-(9Z,12Z-octadecadienoyl)-sn-glycero-3-phosphate + CTP + H(+) = 1-octadecanoyl-2-(9Z,12Z-octadecadienoyl)-sn-glycero-3-cytidine-5'-diphosphate + diphosphate [RHEA:45660]
  1-octadecanoyl-2-(4Z,7Z,10Z,13Z,16Z,19Z-docosahexaenoyl)-sn-glycero-3-phosphate + CTP + H(+) = 1-octadecanoyl-2-(4Z,7Z,10Z,13Z,16Z,19Z-docosahexaenoyl)-sn-glycero-3-cytidine-5'-diphosphate + diphosphate [RHEA:45668]

Not placed at a step:
Other members. Genes: Tamm41 (RHICYA_R01199, A0A7L1NFT3)
